A KEGG organism pathway
Organism: Cynoglossus semilaevis (tongue sole) (Eukaryotes > Animals > Fishes > other Teleostei)
Derived from the reference map by orthology, which does not show that the pathway is active here.

## Reaction sequence 1
1. Ammonia => Carbamoyl phosphate. 2 ATP + Ammonia + CO2 + H2O <=> 2 ADP + Orthophosphate + Carbamoyl phosphate (R00149, EC 6.3.4.16). Catalysed by carbamoyl-phosphate synthase (ammonia): cps1 (103392237).
2. Carbamoyl phosphate + L-Ornithine => L-Citrulline. Carbamoyl phosphate + L-Ornithine <=> Orthophosphate + L-Citrulline (R01398, EC 2.1.3.3). Catalysed by ornithine carbamoyltransferase: otc (103391670).
3. L-Citrulline + L-Aspartate => N-(L-Arginino)succinate. ATP + L-Citrulline + L-Aspartate <=> AMP + Diphosphate + N-(L-Arginino)succinate (R01954, EC 6.3.4.5). Catalysed by argininosuccinate synthase: ass1 (103390243).
4. N-(L-Arginino)succinate => L-Arginine + Fumarate. N-(L-Arginino)succinate <=> Fumarate + L-Arginine (R01086, EC 4.3.2.1). Catalysed by argininosuccinate lyase: asl (103395455).
5. L-Arginine => L-Ornithine + Urea. L-Arginine + H2O <=> L-Ornithine + Urea (R00551, EC 3.5.3.1). Catalysed by arginase: arg2 (103381296), arg1 (103382257).

## Reaction sequence 2 (genes listed for only part of it)
1. Ammonia => L-Glutamine. ATP + L-Glutamate + Ammonia <=> ADP + Orthophosphate + L-Glutamine (R00253, EC 6.3.1.2). Catalysed by glutamine synthetase: 103383681, 103389196, glula (103396164).
2. L-Glutamine => Carbamoyl phosphate. 2 ATP + L-Glutamine + HCO3- + H2O <=> 2 ADP + Orthophosphate + L-Glutamate + Carbamoyl phosphate (R00575, EC 6.3.5.5). Catalysed by carbamoyl-phosphate synthase / aspartate carbamoyltransferase / dihydroorotase: cad (103381268).
3. Carbamoyl phosphate => L-Citrulline. Reaction R01398 (otc), as in step 2 of reaction sequence 1.
4. L-Citrulline => N-(L-Arginino)succinate. Reaction R01954 (ass1), as in step 3 of reaction sequence 1.
5. N-(L-Arginino)succinate => L-Arginine. Reaction R01086 (asl), as in step 4 of reaction sequence 1.
6. L-Arginine => CO2 + Ammonia. Reaction R13308. No gene is listed for this step.

## Further reactions
* L-Glutamate => N-Acetyl-L-glutamate. Acetyl-CoA + L-Glutamate <=> CoA + N-Acetyl-L-glutamate (R00259, EC 2.3.1.1). Catalysed by N-acetylglutamate synthase: nags (103393622).
* N-Acetylornithine => L-Ornithine. N-Acetylornithine + H2O <=> Acetate + L-Ornithine (R00669, EC 3.5.1.14). Catalysed by aminoacylase: acy1 (103385797).
* L-Glutamate <=> Ammonia. L-Glutamate + NAD+ + H2O <=> 2-Oxoglutarate + Ammonia + NADH + H+ (R00243, EC 1.4.1.3). Catalysed by glutamate dehydrogenase (NAD(P)+): glud1b (103381529), glud1a (103387162).
* L-Glutamate <=> Ammonia. L-Glutamate + NADP+ + H2O <=> 2-Oxoglutarate + Ammonia + NADPH + H+ (R00248, EC 1.4.1.3). Catalysed by glutamate dehydrogenase (NAD(P)+): glud1b, glud1a.
* L-Arginine <=> L-Citrulline. 2 L-Arginine + 4 Oxygen + 3 NADPH + 3 H+ <=> 2 Nitric oxide + 2 L-Citrulline + 3 NADP+ + 4 H2O (R00557, EC 1.14.13.39). Catalysed by nitric-oxide synthase, brain: 103396877, nos1 (103397851).
* L-Glutamine => Ammonia. L-Glutamine + H2O <=> L-Glutamate + Ammonia (R00256, EC 3.5.1.2, 6.3.5.5). Catalysed by glutaminase: glsl (103379708), 103385580, 103389519, glsb (103392402); carbamoyl-phosphate synthase / aspartate carbamoyltransferase / dihydroorotase: cad.
* 2-Oxoglutarate => L-Glutamate. L-Alanine + 2-Oxoglutarate <=> Pyruvate + L-Glutamate (R00258, EC 2.6.1.2). Catalysed by alanine transaminase: si:ch211-217a12.1 (103376964), 103396266, gpt (103396373), 103399902.
* 2-Oxoglutarate => L-Glutamate. L-Aspartate + 2-Oxoglutarate <=> Oxaloacetate + L-Glutamate (R00355, EC 2.6.1.1). Catalysed by aspartate aminotransferase, cytoplasmic: 103383201, got1 (103387296), got1l1 (103398149); aspartate aminotransferase, mitochondrial: got2 (103378881).

The pathway described above: Arginine biosynthesis - Cynoglossus semilaevis (tongue sole)
KEGG pathway csem00220
Class: Metabolism > Amino acid metabolism

## Modules complete in this genome
* Urea cycle (M00029)
* Arginine biosynthesis, ornithine => arginine (M00844)
